# Maturity onset diabetes of the young - Sarcophilus harrisii (Tasmanian devil)
KEGG pathway shr04950
Organism: Sarcophilus harrisii (Tasmanian devil) (Eukaryotes > Animals > Mammals > other Metatheria)
Projected from a reference pathway through KEGG orthologs, so not all of it need apply to this organism.
Class: Human Diseases > Endocrine and metabolic disease

[Interactions and regulation (reference wiring, genes placed by orthology)]
  HHEX acts indirectly on PDX1.
  PDX1 induces expression of NR5A2.
  MNX1 acts indirectly on PDX1.
  ONECUT1 induces expression of PDX1.
  ONECUT1 induces expression of HNF1B and NEUROG3.
  NEUROG3 induces expression of NKX2-2, PAX6, PAX4 and NEUROD1.
  NKX2-2 acts indirectly on NKX6-1.
  HES1/HES4 inhibits NEUROG3.
  FOXA2 induces expression of PDX1.
  PDX1 induces expression of NKX6-1 and HNF4A.
  HNF4A induces expression of PKLR and SLC2A2.
  MAFA induces expression of PDX1.
  PAX6 induces expression of PDX1, IAPP and GCK.
  HNF1A induces expression of HNF4A and HNF4G.
  NKX2-2 induces expression of GCK and IAPP.
  NEUROD1 induces expression of GCK and IAPP.

[Genes]
  HHEX (100919359): hematopoietically-expressed homeobox protein HHEX [K08024]
  MNX1 (100926587): motor neuron and pancreas homeobox protein 1 [K08025]
  ONECUT1 (100932222): hepatocyte nuclear factor 6 [K08026]
  PDX1 (100929652): pancreas/duodenum homeobox protein 1 [K07594]
  NR5A2 (100915604): nuclear receptor subfamily 5 group A member 2 isoform X1 [K08027]
  NEUROG3 (100915628): neurogenin-3 [K08028]
  NKX2-2 (100918079): homeobox protein Nkx-2.2 [K08029]
  NKX6-1 (100927029): homeobox protein Nkx-6.1 [K08030]
  PAX6 (100914594): paired box protein Pax-6 isoform X1 [K08031]
  PAX4 (100930721): paired box protein Pax-4 [K08032]
  NEUROD1 (100924118): neurogenic differentiation factor 1 [K08033]
  RFX6 (100932967): DNA-binding protein RFX6 [K19521]
  HES1 (111720114): transcription factor HES-1 [K06054]
  HES4 (116422873): transcription factor HES-4 [K06054]
  HNF1B (100934366): hepatocyte nuclear factor 1-beta isoform X2 [K08034]
  FOXA2 (100914685): hepatocyte nuclear factor 3-beta isoform X1 [K08035]
  MAFA (116420711): transcription factor MafA [K07595]
  HNF4A (100913732): hepatocyte nuclear factor 4-alpha isoform X1 [K07292]
  HNF1A (100917227): hepatocyte nuclear factor 1-alpha [K08036]
  HNF4G (100926886): hepatocyte nuclear factor 4-gamma [K08037]
  PKLR (100930790): pyruvate kinase PKLR isoform X1 [K12406; EC 2.7.1.40]
  SLC2A2 (100923865): solute carrier family 2, facilitated glucose transporter member 2 [K07593]
  IAPP (100922489): islet amyloid polypeptide [K08039]
  GCK (100918168): hexokinase-4 [K12407; EC 2.7.1.2]
  BHLHA15 (100915486): class A basic helix-loop-helix protein 15 [K08040]
